Organism: Pseudoduganella lutea. Proteins placed by automatic annotation (unreviewed entries).

Sub-pathway: chorismate from D-erythrose 4-phosphate and phosphoenolpyruvate
Step 1 of 7: 3-deoxy-7-phosphoheptulonate synthase (EC 2.5.1.54). Genes: aroG (EWM63_07400, A0A4P6KUQ0), EWM63_17455 (A0A4P6KZJ4)
  D-erythrose 4-phosphate + phosphoenolpyruvate + H2O = 7-phospho-2-dehydro-3-deoxy-D-arabino-heptonate + phosphate [RHEA:14717]
Step 3 of 7: 3-dehydroquinate dehydratase (EC 4.2.1.10). Genes: aroQ (EWM63_16925, A0A4P6L0Q0), aroQ (EWM63_00245, A0A4P6L5P9)
  3-dehydroquinate = 3-dehydroshikimate + H2O [RHEA:21096]
Step 4 of 7: shikimate dehydrogenase (NADP(+)) (EC 1.1.1.25). Genes: aroE (EWM63_16965, A0A4P6KZG7)
  shikimate + NADP(+) = 3-dehydroshikimate + NADPH + H(+) [RHEA:17737]
Step 6 of 7: 3-phosphoshikimate 1-carboxyvinyltransferase (EC 2.5.1.19). Genes: aroA (EWM63_06185, A0A4P6KUK6)
  3-phosphoshikimate + phosphoenolpyruvate = 5-O-(1-carboxyvinyl)-3-phosphoshikimate + phosphate [RHEA:21256]
Step 7 of 7: chorismate synthase (EC 4.2.3.5). Genes: aroC (EWM63_29270, A0A4V0Z4D4)
  5-O-(1-carboxyvinyl)-3-phosphoshikimate = chorismate + phosphate [RHEA:21020]

Pathway: chorismate biosynthesis (metabolic intermediate biosynthesis) in Pseudoduganella lutea.
